Organism: Candidatus Aramenus sulfurataquae. Proteins placed by automatic annotation (unreviewed entries).

Sub-pathway: 7,8-dihydroneopterin triphosphate from GTP
Step 1 of 1: GTP cyclohydrolase I (EC 3.5.4.16). Genes: folE (ASUL_01929, W7KNY2)
  GTP + H2O = 7,8-dihydroneopterin 3'-triphosphate + formate + H(+) [RHEA:17473]

Pathway: 7,8-dihydroneopterin triphosphate biosynthesis (cofactor biosynthesis) in Candidatus Aramenus sulfurataquae.
